Methylglyoxal degradation in Aromatoleum tolulyticum

Class: Secondary metabolite metabolism. Proteins placed by automatic annotation (unreviewed entries).

Sub-pathway: (R)-lactate from methylglyoxal
Step 1 of 2: lactoylglutathione lyase (EC 4.4.1.5). Genes: SAMN05421829_106236 (A0A1N6VCN9)
  (R)-S-lactoylglutathione = methylglyoxal + glutathione [RHEA:19069]
Step 2 of 2: hydroxyacylglutathione hydrolase (EC 3.1.2.6). Genes: gloB (SAMN05421829_10953, A0A1N6XNN1)
  an S-(2-hydroxyacyl)glutathione + H2O = a 2-hydroxy carboxylate + glutathione + H(+) [RHEA:21864]
